Pathway: Amino sugar and nucleotide sugar metabolism - Mycobacterium shottsii
KEGG pathway msho00520
Organism: Mycobacterium shottsii (Prokaryotes > Bacteria > Actinomycetota > Mycobacterium)
Derived from the reference map by orthology, which does not show that the pathway is active here.
Class: Metabolism > Carbohydrate metabolism

## UDP-MurNAc biosynthesis, Fru-6P => UDP-MurNAc (module M00995, complete in this genome)
Step 1: D-Fructose 6-phosphate => D-Glucosamine 6-phosphate. L-Glutamine + D-Fructose 6-phosphate <=> L-Glutamate + D-Glucosamine 6-phosphate (R00768, EC 2.6.1.16). Catalysed by glutamine---fructose-6-phosphate transaminase (isomerizing): glmS (MSHO_29420).
Step 2: D-Glucosamine 6-phosphate <=> alpha-D-Glucosamine 1-phosphate. alpha-D-Glucosamine 1-phosphate <=> D-Glucosamine 6-phosphate (R02060, EC 5.4.2.10). Catalysed by phosphoglucosamine mutase: glmM (MSHO_29360).
Step 3: alpha-D-Glucosamine 1-phosphate => N-Acetyl-alpha-D-glucosamine 1-phosphate. Acetyl-CoA + alpha-D-Glucosamine 1-phosphate <=> CoA + N-Acetyl-alpha-D-glucosamine 1-phosphate (R05332, EC 2.3.1.157). Catalysed by bifunctional UDP-N-acetylglucosamine pyrophosphorylase / glucosamine-1-phosphate N-acetyltransferase: glmU (MSHO_02590).
Step 4: N-Acetyl-alpha-D-glucosamine 1-phosphate => UDP-N-acetyl-alpha-D-glucosamine. UTP + N-Acetyl-alpha-D-glucosamine 1-phosphate <=> Diphosphate + UDP-N-acetyl-alpha-D-glucosamine (R00416, EC 2.7.7.23). Catalysed by bifunctional UDP-N-acetylglucosamine pyrophosphorylase / glucosamine-1-phosphate N-acetyltransferase: glmU.
Step 5: UDP-N-acetyl-alpha-D-glucosamine => UDP-N-acetyl-3-(1-carboxyvinyl)-D-glucosamine. Phosphoenolpyruvate + UDP-N-acetyl-alpha-D-glucosamine <=> UDP-N-acetyl-3-(1-carboxyvinyl)-D-glucosamine + Orthophosphate (R00660, EC 2.5.1.7). Catalysed by UDP-N-acetylglucosamine 1-carboxyvinyltransferase: murA (MSHO_00700).
Step 6: UDP-N-acetyl-3-(1-carboxyvinyl)-D-glucosamine => UDP-N-acetylmuramate. UDP-N-acetylmuramate + NAD+ <=> UDP-N-acetyl-3-(1-carboxyvinyl)-D-glucosamine + NADH + H+ (R03191, EC 1.3.1.98). Catalysed by UDP-N-acetylmuramate dehydrogenase: murB (MSHO_25540). Alternatively: UDP-N-acetylmuramate + NADP+ <=> UDP-N-acetyl-3-(1-carboxyvinyl)-D-glucosamine + NADPH + H+ (R03192, EC 1.3.1.98). Catalysed by UDP-N-acetylmuramate dehydrogenase: murB.

## UDP-Glc biosynthesis, Glc => UDP-Glc (module M00549, complete in this genome)
Step 1: alpha-D-Glucose => alpha-D-Glucose 6-phosphate. ATP + alpha-D-Glucose <=> ADP + alpha-D-Glucose 6-phosphate (R01786, EC 2.7.1.2). Catalysed by glucokinase: MSHO_27670. Alternatively: Polyphosphate + alpha-D-Glucose <=> Polyphosphate + alpha-D-Glucose 6-phosphate (R02189, EC 2.7.1.63). Catalysed by polyphosphate glucokinase: ppgK (MSHO_51740).
Step 2: alpha-D-Glucose 6-phosphate <=> D-Glucose 1-phosphate. D-Glucose 1-phosphate <=> alpha-D-Glucose 6-phosphate (R00959, EC 5.4.2.2). Catalysed by phosphoglucomutase: pgmA (MSHO_56270).
Step 3: D-Glucose 1-phosphate <=> UDP-glucose. UTP + D-Glucose 1-phosphate <=> Diphosphate + UDP-glucose (R00289, EC 2.7.7.9). Catalysed by UTP--glucose-1-phosphate uridylyltransferase: galU (MSHO_03270).

## GDP-Man biosynthesis, Fru-6P => GDP-Man (module M01000, complete in this genome)
Step 1: D-Fructose 6-phosphate <=> D-Mannose 6-phosphate. D-Mannose 6-phosphate <=> D-Fructose 6-phosphate (R00772, EC 5.3.1.8). Catalysed by mannose-6-phosphate isomerase: manA (MSHO_60230).
Step 2: D-Mannose 6-phosphate <=> D-Mannose 1-phosphate (R01818, EC 5.4.2.8). Catalysed by phosphomannomutase: manB (MSHO_60250), pmmB (MSHO_61080).
Step 3: D-Mannose 1-phosphate <=> GDP-mannose. GTP + D-Mannose 1-phosphate <=> Diphosphate + GDP-mannose (R00885, EC 2.7.7.13). Catalysed by mannose-1-phosphate guanylyltransferase: rmlA2 (MSHO_60330).

## UDP-Gal biosynthesis, Gal => UDP-Gal (module M00554, complete in this genome)
Step 1: alpha-D-Galactose => alpha-D-Galactose 1-phosphate. ATP + alpha-D-Galactose <=> ADP + alpha-D-Galactose 1-phosphate (R01092, EC 2.7.1.6). Catalysed by galactokinase: galK (MSHO_27100).
Step 2: alpha-D-Galactose 1-phosphate <=> UDP-alpha-D-galactose. UDP-glucose + alpha-D-Galactose 1-phosphate <=> D-Glucose 1-phosphate + UDP-alpha-D-galactose (R00955, EC 2.7.7.12). Catalysed by UDPglucose--hexose-1-phosphate uridylyltransferase: galT (MSHO_27090).

## UDP-Galf biosynthesis, UDP-Glc => UDP-Galf (module M01004, complete in this genome)
Step 1: UDP-glucose <=> UDP-alpha-D-galactose (R00291, EC 5.1.3.2). Catalysed by UDP-glucose 4-epimerase: galE1 (MSHO_06360), MSHO_25770, MSHO_54180.
Step 2: UDP-alpha-D-galactose <=> UDP-alpha-D-galactofuranose (R00505, EC 5.4.99.9). Catalysed by UDP-galactopyranose mutase: glf (MSHO_08380).

## Further reactions
- UDP-glucose => UDP-glucuronate. UDP-glucose + H2O + 2 NAD+ <=> UDP-glucuronate + 2 NADH + 2 H+ (R00286, EC 1.1.1.22). Catalysed by UDPglucose 6-dehydrogenase: udgA (MSHO_23300).
- N-Acetyl-D-glucosamine 6-phosphate => D-Glucosamine 6-phosphate. N-Acetyl-D-glucosamine 6-phosphate + H2O <=> D-Glucosamine 6-phosphate + Acetate (R02059, EC 3.5.1.25). Catalysed by N-acetylglucosamine-6-phosphate deacetylase: nagA (MSHO_30360).
- Chitobiose => N-Acetyl-D-glucosamine. Chitobiose + H2O <=> 2 N-Acetyl-D-glucosamine (R00022, EC 3.2.1.52). Catalysed by beta-N-acetylhexosaminidase: lpqI (MSHO_18890).
- alpha-D-Glucose 6-phosphate <=> beta-D-Fructose 6-phosphate (R02740, EC 5.3.1.9). Catalysed by glucose-6-phosphate isomerase: pgi (MSHO_20430).
- alpha-D-Glucose 6-phosphate <=> D-Fructose 6-phosphate (R13199, EC 5.3.1.9). Catalysed by glucose-6-phosphate isomerase: pgi.
- D-Glucose 1-phosphate <=> ADP-glucose. ATP + D-Glucose 1-phosphate <=> Diphosphate + ADP-glucose (R00948, EC 2.7.7.27). Catalysed by glucose-1-phosphate adenylyltransferase: glgC (MSHO_15490).
- D-Glucose 1-phosphate => dTDP-glucose. dTTP + D-Glucose 1-phosphate <=> Diphosphate + dTDP-glucose (R02328, EC 2.7.7.24). Catalysed by glucose-1-phosphate thymidylyltransferase: rmlA (MSHO_23330).
- UDP-L-arabinose <=> UDP-L-arabinofuranose (R09009, EC 5.4.99.9). Catalysed by UDP-galactopyranose mutase: glf.
- D-Fructose => D-Fructose 6-phosphate. ATP + D-Fructose <=> ADP + D-Fructose 6-phosphate (R00760, EC 2.7.1.4). Catalysed by fructokinase: MSHO_20090.

## Compounds on the reference map, across all species
UDP-glucose; D-Glucose; UDP-N-acetyl-alpha-D-glucosamine; UDP-alpha-D-galactose; D-Fructose 6-phosphate; D-Fructose; GDP-mannose; D-Glucose 1-phosphate; CMP-N-acetylneuraminate; N-Acetyl-D-glucosamine; D-Mannose; UDP-glucuronate; D-Xylose; UDP-D-xylose; D-Glucuronate; UDP-N-acetyl-D-galactosamine; D-Arabinose; L-Arabinose; alpha-D-Glucose; N-Acetylneuraminate; D-Mannose 6-phosphate; GDP-L-fucose; D-Glucosamine; D-Galacturonate; D-Glucosamine 6-phosphate; N-Acetyl-D-glucosamine 6-phosphate; GDP-glucose; alpha-D-Galactose 1-phosphate; Chitin; ADP-glucose; CDP-glucose; UDP-D-galacturonate; D-Mannose 1-phosphate; N-Acetyl-D-mannosamine; alpha-D-Glucose 6-phosphate; Pectin; Chitosan; UDP-L-arabinose; GDP-D-mannuronate; alpha-D-Galactose; Ferricytochrome b5; Ferrocytochrome b5; L-Fucose; UDP-N-acetylmuramate; N-Acetyl-D-galactosamine; UDP-N-acetyl-D-mannosamine; CDP-4-dehydro-6-deoxy-D-glucose; GDP-4-dehydro-6-deoxy-D-mannose; UDP-apiose; Chitobiose; CDP-abequose; UDP-L-rhamnose; GDP-L-galactose; 1,4-beta-D-Xylan; Arabinan; N-Acetylmuramate; GDP-6-deoxy-D-talose; L-Fucose 1-phosphate; GDP-6-deoxy-D-mannose; N-Glycoloyl-neuraminate; CDP-3,6-dideoxy-D-glucose; CDP-3,6-dideoxy-D-mannose; CMP-N-glycoloylneuraminate; UDP-alpha-D-galactofuranose; beta-L-Arabinose 1-phosphate; 1-Phospho-alpha-D-galacturonate; UDP-4-dehydro-6-deoxy-D-glucose; N-Acetyl-D-mannosamine 6-phosphate; CDP-4-dehydro-3,6-dideoxy-D-glucose; N-Acetyl-alpha-D-glucosamine 1-phosphate; UDP-N-acetyl-2-amino-2-deoxy-D-glucuronate; UDP-2-acetamido-4-dehydro-2,6-dideoxyglucose; UDP-2-acetamido-4-amino-2,4,6-trideoxy-alpha-D-glucose; UDP-N-acetyl-3-(1-carboxyvinyl)-D-glucosamine; D-Glucuronate 1-phosphate; D-Glucosaminide; alpha-D-Glucosamine 1-phosphate; UDP-N-acetyl-D-mannosaminouronate; N-Acetylneuraminate 9-phosphate; D-Galactosamine 6-phosphate; UDP-6-sulfoquinovose; UDP-N-acetyl-D-galactosaminuronic acid; GDP-L-gulose; UDP-L-Ara4N; UDP-L-Ara4FN; UDP-L-Ara4O; Undecaprenyl phosphate alpha-L-Ara4FN; Undecaprenyl phosphate alpha-L-Ara4N; alpha-D-Arabinopyranose 1-phosphate; N-Acetylmuramic acid 6-phosphate; GDP-D-arabinopyranose; CDP-4-dehydro-3,6-dideoxy-D-glucose epimer; CDP-ascarylose; UDP-4-keto-rhamnose; N-Acetyl-alpha-D-galactosamine 1-phosphate; UDP-L-arabinofuranose; UDP-2,3-diacetamido-2,3-dideoxy-alpha-D-glucuronate; UDP-2,3-diacetamido-2,3-dideoxy-alpha-D-mannuronate; 1,6-Anhydro-N-acetyl-beta-muramate; UDP-2-acetamido-2,6-dideoxy-beta-L-arabino-hexos-4-ulose; UDP-4-amino-4,6-dideoxy-N-acetyl-beta-L-altrosamine; UDP-2,4-bis(acetamido)-2,4,6-trideoxy-beta-L-altropyranose; 2,4-Bis(acetamido)-2,4,6-trideoxy-beta-L-altropyranose; Pseudaminic acid; CMP-pseudaminic acid; UDP-N,N'-diacetylbacillosamine; UDP-2-acetamido-3-amino-2,3-dideoxy-alpha-D-glucuronate; UDP-2-acetamido-2-deoxy-alpha-D-ribo-hex-3-uluronate; N,N'-Diacetyllegionaminate; CMP-N,N'-diacetyllegionaminate; 2,4-Diacetamido-2,4,6-trideoxy-D-mannopyranose; GDP-4-amino-4,6-dideoxy-alpha-D-mannose; GDP-4-acetamido-4,6-dideoxy-alpha-D-mannose; 3-Deoxy-D-glycero-D-galacto-non-2-ulopyranosonate; N-Acetylmuramic acid alpha-1-phosphate; 3-Deoxy-D-glycero-D-galacto-non-2-ulopyranosonate 9-phosphate; CMP-3-deoxy-D-glycero-D-galacto-non-2-ulopyranosonate; alpha-D-Galactosamine 1-phosphate; UDP-N-acetyl-alpha-D-xylosamine

## Modules complete in this genome
- UDP-Glc biosynthesis, Glc => UDP-Glc (M00549)
- UDP-Gal biosynthesis, Gal => UDP-Gal (M00554)
- UDP-GlcNAc biosynthesis, prokaryotes, Fru-6P => UDP-GlcNAc (M00909)
- UDP-MurNAc biosynthesis, Fru-6P => UDP-MurNAc (M00995)
- UDP-GlcA/GalA biosynthesis, UDP-Glc => UDP-GlcA => UDP-GalA (M00999)
- UDP-Galf biosynthesis, UDP-Glc => UDP-Galf (M01004)
- GDP-Man biosynthesis, Fru-6P => GDP-Man (M01000)

## Related pathways
- Glycolysis / Gluconeogenesis; Pentose and glucuronate interconversions; Fructose and mannose metabolism; Galactose metabolism; Ascorbate and aldarate metabolism; Starch and sucrose metabolism; Polyketide sugar unit biosynthesis; Acarbose and validamycin biosynthesis; Lipopolysaccharide biosynthesis; Peptidoglycan biosynthesis
